Organism: Micromonospora kangleipakensis. Proteins placed by automatic annotation (unreviewed entries).

Sub-pathway: NH(3) and pyruvate from L-alanine
Step 1 of 1: alanine dehydrogenase (EC 1.4.1.1). Genes: EV384_3372 (A0A4V2GD85)
  L-alanine + NAD(+) + H2O = pyruvate + NH4(+) + NADH + H(+) [RHEA:18405]

Pathway: L-alanine degradation via dehydrogenase pathway (amino-acid degradation) in Micromonospora kangleipakensis.
